# Phosphotransferase system (PTS) - Mangrovibacillus cuniculi
KEGG pathway mcui02060
Organism: Mangrovibacillus cuniculi (Prokaryotes > Bacteria > Bacilli > Mangrovibacillus)
Derived from the reference map by orthology, which does not show that the pathway is active here.
Class: Environmental Information Processing > Membrane transport

## Interactions and regulation (reference wiring, genes placed by orthology)
  Key: -> activation, -| inhibition, => induced expression, =| repressed expression, --- binding, -+- dissociation, ..> indirect effect, -/- lost interaction, ... state change.
  ptsP -> G8O30_03875 [ptsH] (phosphorylation)
  G8O30_03875 [ptsH] -> G8O30_06380 [crr]; G8O30_12835 [scrA]; the complex of treP + G8O30_06380 [crr]; G8O30_00960 [ptsG] (phosphorylation)
  G8O30_06380 [crr] is linked to D-Glucose 6-phosphate (relation type not given)
  G8O30_00960 [ptsG] is linked to D-Glucose 6-phosphate (relation type not given)
  G8O30_06380 [crr] is linked to Maltose 6'-phosphate/D-Glucose 6-phosphate (relation type not given)
  G8O30_12835 [scrA] is linked to Sucrose 6-phosphate (relation type not given)
  G8O30_06380 [crr] is linked to Arbutin 6-phosphate/Salicin 6-phosphate/6-Phospho-beta-D-glucosyl-(1,4)-D-glucose (relation type not given)
  G8O30_06380 [crr] is linked to N-Acetylmuramic acid 6-phosphate (relation type not given)
  The complex of treP + G8O30_06380 [crr] is linked to alpha,alpha'-Trehalose 6-phosphate (relation type not given)
  D-Glucose is linked to G8O30_06380 [crr] (relation type not given)
  Maltose/D-Glucose is linked to G8O30_06380 [crr] (relation type not given)
  D-Glucose/D-Glucoside is linked to G8O30_00960 [ptsG] (relation type not given)
  Sucrose is linked to G8O30_12835 [scrA] (relation type not given)
  Arbutin/Salicin/Cellobiose is linked to G8O30_06380 [crr] (relation type not given)
  alpha,alpha-Trehalose is linked to the complex of treP + G8O30_06380 [crr] (relation type not given)
  N-Acetylmuramate is linked to G8O30_06380 [crr] (relation type not given)

## Genes
  ptsP (G8O30_03880): phosphoenolpyruvate--protein phosphotransferase [K08483; EC 2.7.3.9]
  G8O30_03875: phosphocarrier protein HPr [K02784]
  G8O30_00960: PTS transporter subunit EIIC [K20118; EC 2.7.1.199]
  G8O30_06380: PTS glucose transporter subunit IIA [K02777; EC 2.7.1.-]
  G8O30_12935: PTS transporter subunit EIIC [K20108; EC 2.7.1.208]
  G8O30_12835: PTS sucrose transporter subunit IIBC [K02810; EC 2.7.1.211]
  treP (G8O30_13085): PTS system trehalose-specific EIIBC component [K02819; EC 2.7.1.201]
